Organism: Rattus norvegicus (translated from human by orthology)
Evidence: text mining, prediction, high-throughput screens or automatic expansion of pathway diagrams; not curated as such by hand

Text-mined or predicted regulation:
1. Transcription factors without a cited paper, each regulates transcription of [this gene product]: Ets1, Hnf4a, Mitf, Tfap2c [PAZAR, DoRothEA confidence D]

Target: Rpe
Identifier: A0A8I6GEB4